A KEGG organism pathway
Organism: Puma concolor (puma) (Eukaryotes > Animals > Mammals > Carnivora)
Projected from a reference pathway through KEGG orthologs, so not all of it need apply to this organism.

[Interactions and regulation (reference wiring, genes placed by orthology)]
* ZAP70 activates LAT by phosphorylation.
* LAT activates PLCG1.
* PRKCQ activates CARD10 by phosphorylation.
* IL1B activates IL1R1.
* IL1R1 activates the complex of IRAK1/IRAK4 + MYD88 + TRAF6.
* The complex of IRAK1/IRAK4 + MYD88 + TRAF6 activates the complex of TAB1/TAB2/TAB3 + MAP3K7.
* SYK activates BTK by phosphorylation.
* The complex of BTK + BLNK activates PLCG2.
* PRKCB activates CARD10 by phosphorylation.
* TNF activates TNFRSF1A.
* TNFRSF1A activates the complex of TRAF2/TRAF5 + RIPK1.
* The complex of TRAF2/TRAF5 + RIPK1 activates the complex of TAB1/TAB2/TAB3 + MAP3K7.
* EDA activates EDAR.
* EDAR binds EDARADD.
* EDARADD binds TRAF6.
* TRAF6 activates the complex of TAB1/TAB2/TAB3 + MAP3K7.
* The complex of TRAF3 + TRAF6 activates the complex of TAB1/TAB2/TAB3 + MAP3K7.
* BIRC2/112865900 [BIRC2_3] ubiquitinates RIPK1.
* CYLD inhibits TRAF6.
* MAP3K7 activates IKBKB by phosphorylation.
* IKBKB phosphorylates NFKBIA.
* NFKBIA dissociates from the complex of NFKB1 + RELA.
* The complex of NFKB1 + RELA induces expression of BIRC2/112865900 [BIRC2_3], XIAP, BCL2L1, BCL2, GADD45A, TRAF1/TRAF2, BCL2A1, NFKB2, CXCL8, IL1B, TNF, TNFAIP3, NFKBIA, PTGS2, 112853170 [CCL4], 112858315 [CXCL1_2_3] and VCAM1.
* NFKB1 induces expression of CFLAR.
* CD14 activates TLR4.
* TLR4 activates the complex of TIRAP + MYD88 and TICAM2.
* TICAM2 activates the complex of RIPK1 + TRAF6.
* The complex of RIPK1 + TRAF6 activates the complex of TAB1/TAB2/TAB3 + MAP3K7.
* The complex of TIRAP + MYD88 activates the complex of IRAK1/IRAK4 + TRAF6.
* The complex of IRAK1/IRAK4 + TRAF6 activates the complex of TAB1/TAB2/TAB3 + MAP3K7.
* TRIM25 ubiquitinates RIGI.
* RIGI activates TRAF2/TRAF6.
* TRAF2/TRAF6 activates the complex of TAB1/TAB2/TAB3 + MAP3K7.
* CD40LG activates CD40.
* CD40 binds TRAF6 and the complex of TRAF2 + TRAF3.
* The complex of TRAF2 + TRAF3 activates MAP3K14.
* MAP3K14 activates CHUK by phosphorylation.
* CHUK activates NFKB2 by phosphorylation.
* BIRC2/112865900 [BIRC2_3] ubiquitinates TRAF3.
* CSNK2A2/CSNK2A1/CSNK2B phosphorylates NFKBIA.
* NFKBIA dissociates from the complex of NFKB1 + RELA.
* The complex of NFKB1 + RELA induces expression of BCL2L1 and BCL2A1.
* NFKBIA dissociates from the complex of NFKB1 + RELA.
* The complex of NFKB1 + RELA induces expression of PLAU and BCL2L1.
* TNFSF11 activates TNFRSF11A.
* TNFRSF11A binds the complex of TRAF6 + TRAF2.
* The complex of TRAF6 + TRAF2 activates MAP3K14 and the complex of TAB1/TAB2/TAB3 + MAP3K7.
* The complex of LTA + LTB activates LTBR.
* LTBR binds the complex of TRAF2 + TRAF5 and the complex of TRAF2 + TRAF3.
* The complex of TRAF2 + TRAF5 activates MAP3K14.
* MAP3K14 activates the complex of TAB1/TAB2/TAB3 + MAP3K7.
* The complex of TRAF2 + TRAF3 activates MAP3K14.
* TNFSF14 activates LTBR.
* TNFSF13B activates TNFRSF13C.
* TNFRSF13C binds the complex of TRAF2 + TRAF3.
* The complex of TRAF2 + TRAF3 activates MAP3K14 and BTK.
* BTK activates the complex of IKBKG + CHUK + IKBKB.
* The complex of TRAF3 + TRAF6 activates MAP3K14.
* The complex of RELB + NFKB2 induces expression of 112853763 [CCL13], CCL19, CCL21, CXCL12, TNFSF13B and ICAM1.

[Genes]
* PLCG1 (112869500): 1-phosphatidylinositol 4,5-bisphosphate phosphodiesterase gamma-1 [K01116; EC 3.1.4.11]
* PLAU (112854416): urokinase-type plasminogen activator [K01348; EC 3.4.21.73]
* BCL2 (112868295): LOW QUALITY PROTEIN: apoptosis regulator Bcl-2 [K02161]
* BCL2A1 (112855126): hematopoietic Bcl-2-related protein A1 [K02162]
* NFKB1 (112858048): nuclear factor NF-kappa-B p105 subunit isoform X1 [K02580]
* RIPK1 (112853514): receptor-interacting serine/threonine-protein kinase 1 [K02861; EC 2.7.11.1]
* CSNK2A2 (112857283): casein kinase II subunit alpha' [K03097; EC 2.7.11.1]
* CSNK2A1 (112868927): casein kinase II subunit alpha [K03097; EC 2.7.11.1]
* CSNK2B (112853642): casein kinase II subunit beta [K03115]
* TNF (112853630): tumor necrosis factor [K03156]
* LTB (112853520): lymphotoxin-beta isoform X1 [K03157]
* TNFRSF1A (112867910): tumor necrosis factor receptor superfamily member 1A [K03158]
* LTBR (112867185): tumor necrosis factor receptor superfamily member 3 [K03159]
* CD40 (112869205): tumor necrosis factor receptor superfamily member 5 [K03160]
* CD40LG (112871198): CD40 ligand [K03161]
* TRAF1 (112849250): TNF receptor-associated factor 1 [K03172]
* TRAF2 (112860577): TNF receptor-associated factor 2 [K03173; EC 2.3.2.27]
* TRAF3 (112855336): TNF receptor-associated factor 3 isoform X1 [K03174]
* TRAF6 (112865434): TNF receptor-associated factor 6 [K03175; EC 2.3.2.27]
* IL1R1 (112868908): interleukin-1 receptor type 1 isoform X1 [K04386]
* CD14 (112860205): monocyte differentiation antigen CD14 [K04391]
* GADD45A (112867941): growth arrest and DNA damage-inducible protein GADD45 alpha isoform X1 [K04402]
* TAB1 (112863443): LOW QUALITY PROTEIN: TGF-beta-activated kinase 1 and MAP3K7-binding protein 1 [K04403]
* TAB2 (112862397): TGF-beta-activated kinase 1 and MAP3K7-binding protein 2 [K04404]
* MAP3K7 (112861992): mitogen-activated protein kinase kinase kinase 7 isoform X1 [K04427; EC 2.7.11.25]
* MAP3K14 (112854134): mitogen-activated protein kinase kinase kinase 14 [K04466; EC 2.7.11.25]
* CHUK (112854253): inhibitor of nuclear factor kappa-B kinase subunit alpha [K04467; EC 2.7.11.10]
* NFKB2 (112854307): nuclear factor NF-kappa-B p100 subunit [K04469]
* IL1B (112864068): interleukin-1 beta [K04519]
* BCL2L1 (112869207): bcl-2-like protein 1 isoform X1 [K04570]
* CFLAR (112867877): CASP8 and FADD-like apoptosis regulator [K04724]
* XIAP (112870596): E3 ubiquitin-protein ligase XIAP [K04725; EC 2.3.2.27]
* ATM (112866135): serine-protein kinase ATM isoform X1 [K04728; EC 2.7.11.1]
* MYD88 (112850482): myeloid differentiation primary response protein MyD88 [K04729]
* IRAK1 (112870846): interleukin-1 receptor-associated kinase 1 isoform X1 [K04730; EC 2.7.11.1]
* IRAK4 (112867801): interleukin-1 receptor-associated kinase 4 isoform X1 [K04733; EC 2.7.11.1]
* NFKBIA (112855073): NF-kappa-B inhibitor alpha [K04734]
* RELA (112851941): transcription factor p65 [K04735]
* TNFRSF11A (112868151): tumor necrosis factor receptor superfamily member 11A [K05147]
* TNFRSF13C (112863921): tumor necrosis factor receptor superfamily member 13C [K05151]
* EDAR (112869200): tumor necrosis factor receptor superfamily member EDAR [K05162]
* LBP (112869507): lipopolysaccharide-binding protein-like [K05399]
* LY96 (112859497): lymphocyte antigen 96 [K05400]
* TIRAP (112865270): toll-interleukin 1 receptor (TIR) domain-containing adaptor protein [K05403]
* TICAM2 (112861735): TRIF-related adaptor molecule [K05409]
* LTA (112853730): lymphotoxin-alpha [K05468]
* TNFSF11 (112860814): tumor necrosis factor ligand superfamily member 11 [K05473]
* TNFSF13B (112860741): tumor necrosis factor ligand superfamily member 13B [K05476]
* TNFSF14 (112852881): tumor necrosis factor ligand superfamily member 14 [K05477]
* EDA (112871244): ectodysplasin-A isoform X1 [K05480]
* 112858315: growth-regulated alpha protein-like [K05505]
* CCL19 (112851168): C-C motif chemokine 19 [K05512]
* LYN (112859429): tyrosine-protein kinase Lyn isoform X1 [K05854; EC 2.7.10.2]
* SYK (112868539): tyrosine-protein kinase SYK [K05855; EC 2.7.10.2]
* LCK (112871853): tyrosine-protein kinase Lck [K05856; EC 2.7.10.2]
* PLCG2 (112857487): 1-phosphatidylinositol 4,5-bisphosphate phosphodiesterase gamma-2 [K05859; EC 3.1.4.11]
* ICAM1 (112852260): intercellular adhesion molecule 1 [K06490]
* VCAM1 (112848408): vascular cell adhesion protein 1 isoform X1 [K06527]
* IKBKB (112858003): inhibitor of nuclear factor kappa-B kinase subunit beta [K07209; EC 2.7.11.10]
* IKBKG (112871176): NF-kappa-B essential modulator isoform X1 [K07210]
* ZAP70 (112868941): tyrosine-protein kinase ZAP-70 [K07360; EC 2.7.10.2]
* LAT (112857361): linker for activation of T-cells family member 1 isoform X1 [K07362]
* BCL10 (112871955): B-cell CLL/lymphoma 10 [K07368]
* MALT1 (112868157): mucosa-associated lymphoid tissue lymphoma translocation protein 1 [K07369; EC 3.4.22.-]
* BTK (112871134): tyrosine-protein kinase BTK [K07370; EC 2.7.10.2]
* BLNK (112854330): B-cell linker protein [K07371]
* CYLD (112857304): ubiquitin carboxyl-terminal hydrolase CYLD [K08601; EC 3.4.19.12]
* RELB (112850717): transcription factor RelB [K09253]
* TRAF5 (112857763): TNF receptor-associated factor 5 isoform X1 [K09849]
* CXCL8 (112858506): interleukin-8 [K10030]
* CXCL12 (112854348): stromal cell-derived factor 1 [K10031]
* PIDD1 (112852075): leucine-rich repeats and death domain-containing protein [K10130]
* TLR4 (112860159): toll-like receptor 4 [K10160]
* UBE2I (112853253): SUMO-conjugating enzyme UBC9 [K10577]
* TRIM25 (112855572): tripartite motif-containing protein 25 [K10652; EC 2.3.2.27]
* TNFAIP3 (112862294): tumor necrosis factor alpha-induced protein 3 [K11859; EC 3.4.19.12]
* PTGS2 (112857635): prostaglandin-endoperoxide synthase 2 [K11987; EC 1.14.99.1]
* RIGI (112864196): probable ATP-dependent RNA helicase DDX58 [K12646; EC 5.6.2.6]
* TAB3 (112871536): TAK1-binding protein 3 [K12793]
* 112853170: C-C motif chemokine 4 isoform X1 [K12964]
* 112865900: baculoviral IAP repeat-containing protein 3-like [K16060]
* BIRC2 (112865907): baculoviral IAP repeat-containing protein 2 [K16060]
* CCL21 (112851050): C-C motif chemokine 21 [K16062]
* ERC1 (112867732): ELKS/RAB6-interacting/CAST family member 1 [K16072]
* 112853763: C-C motif chemokine 13-like isoform X1 [K16595]
* PRKCQ (112867481): protein kinase C theta type isoform X1 [K18052; EC 2.7.11.13]
* PRKCB (112853117): protein kinase C beta type [K19662; EC 2.7.11.13]
* CARD10 (112863357): caspase recruitment domain-containing protein 10 [K20912]
* EDARADD (112851480): ectodysplasin-A receptor-associated adapter protein [K23324]

The pathway described above: NF-kappa B signaling pathway - Puma concolor (puma)
KEGG pathway pcoo04064
Class: Environmental Information Processing > Signal transduction

Nuclear factor-kappa B (NF-kappa B) is the generic name of a family of transcription factors that function as dimers and regulate genes involved in immunity, inflammation and cell survival. There are several pathways leading to NF-kappa B-activation. The canonical pathway is induced by tumour necrosis factor-alpha (TNF-alpha), interleukin-1 (IL-1) or byproducts of bacterial and viral infections. This pathway relies on IKK- mediated IkappaB-alpha phosphorylation on Ser32 and 36, leading to its degradation, which allows the p50/p65 NF-kappa B dimer to enter the nucleus and activate gene transcription. Atypical pathways are IKK-independent and rely on phosphorylation of IkappaB-alpha on Tyr42 or on Ser residues in IkappaB-alpha PEST domain. The non-canonical pathway is triggered by particular members of the TNFR superfamily, such as lymphotoxin-beta (LT-beta) or BAFF. It involves NIK and IKK-alpha-mediated p100 phosphorylation and processing to p52, resulting in nuclear translocation of p52/RelB heterodimers.
